# Photosynthesis > calvin cycle

Organism: Triticum aestivum
Source: MapMan bin assignment (PLAZA 5.0)

Photosynthesis > calvin cycle > ribulose-1,5-bisphosphat carboxylase/oxygenase (RuBisCo) activity (94):
- LOC100859952 (2-carboxy-D-arabinitol-1-phosphatase-like)
- LOC123042998 (pentatricopeptide repeat-containing protein MRL1, chloroplastic)
- LOC123043394 (ribulose bisphosphate carboxylase small subunit, chloroplastic 1-like)
- LOC123043396 (ribulose bisphosphate carboxylase small subunit, chloroplastic 1-like)
- LOC123043397 (ribulose bisphosphate carboxylase small subunit, chloroplastic 2-like)
- LOC123043398 (ribulose bisphosphate carboxylase small subunit, chloroplastic 1-like)
- LOC123043399 (ribulose bisphosphate carboxylase small subunit, chloroplastic 2-like)
- LOC123043401 (ribulose bisphosphate carboxylase small subunit, chloroplastic 2-like)
- LOC123044329 (rubisco accumulation factor 1, chloroplastic)
- LOC123044492 (chaperonin-like RbcX protein 2, chloroplastic)
- LOC123045560 (ruBisCO large subunit-binding protein subunit beta, chloroplastic)
- LOC123051176 (ruBisCO large subunit-binding protein subunit alpha, chloroplastic-like)
- LOC123051262 (ribulose bisphosphate carboxylase small subunit, chloroplastic 1-like)
- LOC123051263 (ribulose bisphosphate carboxylase small subunit, chloroplastic 2-like)
- LOC123051264 (ribulose bisphosphate carboxylase small subunit, chloroplastic 1-like)
- LOC123051266 (ribulose bisphosphate carboxylase small subunit, chloroplastic 2-like)
- LOC123051267 (ribulose bisphosphate carboxylase small subunit, chloroplastic 2-like)
- LOC123052022 (10 kDa chaperonin 1, chloroplastic)
- LOC123052358 (chaperonin-like RbcX protein 2, chloroplastic)
- LOC123086288 (ribulose bisphosphate carboxylase/oxygenase activase A, chloroplastic)
- LOC123086357 (2-carboxy-D-arabinitol-1-phosphatase-like)
- LOC123087457 (ruBisCO large subunit-binding protein subunit alpha)
- LOC123088383 (ruBisCO large subunit-binding protein subunit beta, chloroplastic)
- LOC123091686 (2-carboxy-D-arabinitol-1-phosphatase-like)
- LOC123091750 (ribulose bisphosphate carboxylase/oxygenase activase A, chloroplastic)
- LOC123091751 (ribulose bisphosphate carboxylase/oxygenase activase B, chloroplastic)
- LOC123093987 (probable pterin-4-alpha-carbinolamine dehydratase, chloroplastic)
- LOC123096736 (ribulose bisphosphate carboxylase/oxygenase activase B, chloroplastic)
- LOC123103336 (ribulose bisphosphate carboxylase small subunit, chloroplastic 3-like)
- LOC123103338 (ribulose bisphosphate carboxylase small subunit, chloroplastic 3-like)
- LOC123103765 (20 kDa chaperonin, chloroplastic)
- LOC123103906 (fructose-bisphosphate aldolase-lysine N-methyltransferase, chloroplastic)
- LOC123104849 (ruBisCO large subunit-binding protein subunit alpha)
- LOC123105550 (chaperonin-like RbcX protein 2, chloroplastic)
- LOC123106148 (probable pterin-4-alpha-carbinolamine dehydratase, chloroplastic)
- LOC123111524 (ribulose bisphosphate carboxylase small subunit, chloroplastic 3-like)
- LOC123111526 (ribulose bisphosphate carboxylase small subunit, chloroplastic 3-like)
- LOC123111984 (20 kDa chaperonin, chloroplastic)
- LOC123113127 (ruBisCO large subunit-binding protein subunit alpha)
- LOC123113860 (chaperonin-like RbcX protein 2, chloroplastic)
- LOC123114473 (ruBisCO large subunit-binding protein subunit alpha)
- LOC123114815 (fructose-bisphosphate aldolase-lysine N-methyltransferase, chloroplastic)
- LOC123117400 (pentatricopeptide repeat-containing protein MRL1, chloroplastic)
- LOC123119056 (ribulose bisphosphate carboxylase large chain-like)
- LOC123119513 (rubisco accumulation factor 1, chloroplastic)
- LOC123120777 (ribulose bisphosphate carboxylase small subunit, chloroplastic 3)
- LOC123120782 (ribulose bisphosphate carboxylase small subunit, chloroplastic 3-like)
- LOC123121549 (20 kDa chaperonin, chloroplastic)
- LOC123121680 (fructose-bisphosphate aldolase-lysine N-methyltransferase, chloroplastic)
- LOC123122656 (ruBisCO large subunit-binding protein subunit alpha)
- LOC123123053 (ribulose bisphosphate carboxylase large chain-like)
- LOC123123362 (chaperonin-like RbcX protein 2, chloroplastic)
- LOC123123902 (ruBisCO large subunit-binding protein subunit alpha)
- LOC123128127 (10 kDa chaperonin 1, chloroplastic)
- LOC123128637 (20 kDa chaperonin, chloroplastic)
- LOC123130010 (ruBisCO large subunit-binding protein subunit beta, chloroplastic-like)
- LOC123131576 (ruBisCO large subunit-binding protein subunit beta, chloroplastic)
- LOC123133243 (ruBisCO large subunit-binding protein subunit beta, chloroplastic-like)
- LOC123135383 (ruBisCO large subunit-binding protein subunit beta, chloroplastic)
- LOC123135384 (ruBisCO large subunit-binding protein subunit beta, chloroplastic)
- LOC123138530 (20 kDa chaperonin, chloroplastic)
- LOC123142923 (ruBisCO large subunit-binding protein subunit beta, chloroplastic)
- LOC123143086 (ruBisCO large subunit-binding protein subunit beta, chloroplastic)
- LOC123145770 (20 kDa chaperonin, chloroplastic)
- LOC123146945 (ruBisCO large subunit-binding protein subunit beta, chloroplastic)
- LOC123147773 (CBBY-like protein)
- LOC123147846 (protein BUNDLE SHEATH DEFECTIVE 2, chloroplastic)
- LOC123149355 (20 kDa chaperonin, chloroplastic)
- LOC123154215 (chaperonin-like RBCX protein 1, chloroplastic)
- LOC123157211 (20 kDa chaperonin, chloroplastic)
- LOC123158959 (chaperonin-like RBCX protein 1, chloroplastic)
- LOC123159518 (CBBY-like protein)
- LOC123161590 (protein BUNDLE SHEATH DEFECTIVE 2, chloroplastic)
- LOC123165380 (20 kDa chaperonin, chloroplastic)
- LOC123165923 (chaperonin-like RBCX protein 1, chloroplastic)
- LOC123166175 (CBBY-like protein)
- LOC123166916 (ruBisCO large subunit-binding protein subunit beta, chloroplastic)
- LOC123169427 (protein BUNDLE SHEATH DEFECTIVE 2, chloroplastic)
- LOC123180742 (pentatricopeptide repeat-containing protein MRL1, chloroplastic)
- LOC123180946 (rubisco accumulation factor 1, chloroplastic)
- LOC123181642 (10 kDa chaperonin 1, chloroplastic)
- LOC123187222 (ribulose bisphosphate carboxylase small subunit, chloroplastic 1-like)
- LOC123187223 (ribulose bisphosphate carboxylase small subunit, chloroplastic 2-like)
- LOC123187224 (ribulose bisphosphate carboxylase small subunit, chloroplastic 2-like)
- LOC123187225 (ribulose bisphosphate carboxylase small subunit, chloroplastic 2)
- LOC123187226 (ribulose bisphosphate carboxylase small subunit, chloroplastic 2-like)
- LOC123187227 (ribulose bisphosphate carboxylase small subunit, chloroplastic 2-like)
- LOC123187228 (ribulose bisphosphate carboxylase small subunit, chloroplastic 1)
- LOC123189311 (ruBisCO large subunit-binding protein subunit beta, chloroplastic)
- LOC542853 (ribulose bisphosphate carboxylase/oxygenase activase B, chloroplastic)
- TraesCS2A03G0414700
- TraesCS2D03G0129200
- TraesCS2D03G0714700
- TraesCS3B03G0446200

Photosynthesis > calvin cycle > phosphopentose epimerase (3):
LOC123093298, LOC123098569, LOC123084787

Photosynthesis > calvin cycle > phosphoribulokinase (3):
LOC123128079, LOC123137868, LOC543283

Photosynthesis > calvin cycle > NADPH-dependent malate dehydrogenase (3):
- LOC123101856 (malate dehydrogenase [NADP], chloroplastic-like)
- LOC123159028 (malate dehydrogenase [NADP] 1, chloroplastic)
- LOC123165753 (malate dehydrogenase [NADP] 1, chloroplastic)

Photosynthesis > calvin cycle > phosphoglycerate kinase (3):
- LOC543496 (phosphoglycerate kinase, chloroplastic-like)
- LOC123138101 (phosphoglycerate kinase, chloroplastic-like)
- LOC123182478 (phosphoglycerate kinase, chloroplastic-like)

Photosynthesis > calvin cycle > glyceraldehyde 3-phosphate dehydrogenase (6):
LOC123045658 LOC123053529 LOC123093580 LOC123098850 LOC123105786 LOC123189421

Photosynthesis > calvin cycle > triosephosphate isomerase (3):
LOC123104574, LOC123112845, LOC123122343

Photosynthesis > calvin cycle > fructose 1,6-bisphosphate aldolase (9):
LOC542930, LOC123076846, LOC123059824, LOC123111000, LOC123086572, LOC123120002, LOC100415821, LOC123102769, LOC123091418

Photosynthesis > calvin cycle > fructose-1,6-bisphosphatase (3):
FBP, LOC123092638, LOC123097948

Photosynthesis > calvin cycle > transketolase (5):
- LOC123051323 (transketolase, chloroplastic)
- TraesCS2A03G0146300
- LOC123040403 (transketolase, chloroplastic-like)
- LOC123165497 (transketolase, chloroplastic)
- LOC123150036 (transketolase, chloroplastic)

Photosynthesis > calvin cycle > sedoheptulose-1,7-bisphosphatase (3):
LOC123062621, LOC123071437, LOC123079778

Photosynthesis > calvin cycle > ribose 5-phosphate isomerase (3):
LOC123135816, LOC123143347, LOC123188559

Identifier: 1.2
Parent bin: Photosynthesis
Child terms with annotated genes: Photosynthesis > calvin cycle > ribulose-1,5-bisphosphat carboxylase/oxygenase (RuBisCo) activity (94); Photosynthesis > calvin cycle > phosphopentose epimerase (3); Photosynthesis > calvin cycle > phosphoribulokinase (3); Photosynthesis > calvin cycle > NADPH-dependent malate dehydrogenase (3); Photosynthesis > calvin cycle > phosphoglycerate kinase (3); Photosynthesis > calvin cycle > glyceraldehyde 3-phosphate dehydrogenase (6); Photosynthesis > calvin cycle > triosephosphate isomerase (3); Photosynthesis > calvin cycle > fructose 1,6-bisphosphate aldolase (9); Photosynthesis > calvin cycle > fructose-1,6-bisphosphatase (3); Photosynthesis > calvin cycle > transketolase (5); Photosynthesis > calvin cycle > sedoheptulose-1,7-bisphosphatase (3); Photosynthesis > calvin cycle > ribose 5-phosphate isomerase (3)
